Pathway: Fluorobenzoate degradation - Methylorubrum sp. GM97
KEGG pathway metq00364
Organism: Methylorubrum sp. GM97 (Prokaryotes > Bacteria > Alphaproteobacteria > Methylorubrum)
Projected from a reference pathway through KEGG orthologs, so not all of it need apply to this organism.
Only part of this genome's gene assignments is listed here.
Class: Metabolism > Xenobiotics biodegradation and metabolism

## Reactions
- 5-Fluoromuconolactone => 2-Maleylacetate. 5-Fluoromuconolactone + H2O <=> 2-Maleylacetate + Hydrofluoric acid (R08120, EC 3.1.1.45). Catalysed by carboxymethylenebutenolidase: MSPGM_18420.
- 4-Fluoromuconolactone => 2-Maleylacetate. 4-Fluoromuconolactone + H2O <=> 2-Maleylacetate + Hydrofluoric acid (R08121, EC 3.1.1.45). Catalysed by carboxymethylenebutenolidase: MSPGM_18420.
